Pathway: Carbon fixation pathways in prokaryotes - Enterococcus gilvus
KEGG pathway egv00720
Organism: Enterococcus gilvus (Prokaryotes > Bacteria > Bacilli > Enterococcus)
Genes are placed on KEGG's reference pathway by orthology. The organism may not use every step.
Class: Metabolism > Energy metabolism

Carbon fixation is an important pathway for autotrophs living in various environments. Plants and cyanobacteria fix CO2 as organic compounds using solar energy mainly by the reductive pentose phosphate cycle (also called Calvin cycle, Calvin-Benson cycle, or Calvin-Benson-Bassham cycle). There are, at least, five additional carbon fixation pathways known to exist in autotrophic bacteria and archaea, which differ in reducing compounds, energy source, and oxygen sensitivity of enzymes. (i) The reductive citric acid cycle (Arnon-Buchanan cycle) is found in microaerophiles and anaerobes, such as green sulfur bacteria. In one complete turn of this cycle, four molecules of CO2 are fixed by the enzymes that are sensitive to oxygen, resulting in the production of one molecule of oxaloacetate, which is itself an intermediate of the cycle. (ii) The reductive acetyl-CoA pathway (Wood-Ljungdahl pathway) is found in strictly anaerobic bacteria and archaea (Proteobacteria, Planctomycetes, Spirochaetes, and Euryarchaeota), some of which are methane-forming. A bifunctional enzyme, carbon monoxide dehydrogenase/acetyl-CoA synthase, catalyzes the reactions from CO2 to CO and from CO2 to a methyl group, and then to generate acetyl-CoA. (iii) The 3-hydroxypropionate bicycle is found in some green non-sulphur bacteria of the family Chloroflexaceae. In one complete turn of this bicycle, three molecules of bicarbonate are converted into one molecule of pyruvate. In addition, this bicycle provides the secondary benefit of useful intermediates for biosynthesis: acetyl-CoA, glyoxylate, and succinyl-CoA. (iv) The hydroxypropionate-hydroxybutyrate cycle is found in aerobic Crenarchaeota, Acidianus, Metallosphaera, and Sulfolobales. Some of the intermediates and the carboxylation reactions are the same as in the 3-hydroxypropionate bicycle. One complete turn of this cycle generates two molecules of acetyl-CoA, one of which is reutilized in the the cycle and the other is removed for cell material biosynthesis. (v) The dicarboxylate-hydroxybutyrate cycle was named after its intermediates: succinate (a kind of dicarboxylate) and hydroxybutyrate. This cycle has been found only in Ignicoccus hospitals, a strictly anaerobic hyperthermophilic archaea. Recent genome study suggests that this cycle may exist in Desulfurococcales (to which Ignicoccus belongs) and Thermoproteales (a taxon close to the origin of archaea). The first half of the cycle, from acetyl-CoA to succinate-CoA, corresponds to the reductive citric acid cycle and the latter half of the cycle, from succinate-CoA to two molecules of acetyl-CoA, corresponds to the hydroxypropionate-hydroxybutyrate cycle.

[Phosphate acetyltransferase-acetate kinase pathway, acetyl-CoA => acetate (module M00579, complete in this genome)]
1. Acetyl-CoA <=> Acetyl phosphate. Acetyl-CoA + Orthophosphate <=> CoA + Acetyl phosphate (R00230, EC 2.3.1.8). Catalysed by phosphate acetyltransferase: pta (EGCR1_02985); putative phosphotransacetylase: EGCR1_04795.
2. Acetyl phosphate <=> Acetate. ATP + Acetate <=> ADP + Acetyl phosphate (R00315, EC 2.7.2.1). Catalysed by acetate kinase: EGCR1_02480.

[Reductive citrate cycle (Arnon-Buchanan cycle) (module M00173, partly present)]
1. Acetyl-CoA => Pyruvate. 2 Reduced ferredoxin + Acetyl-CoA + CO2 + 2 H+ <=> 2 Oxidized ferredoxin + Pyruvate + CoA (R01196, EC 1.2.7.1). Catalysed by pyruvate-ferredoxin/flavodoxin oxidoreductase: nifJ (EGCR1_05735), nifJ (EGCR1_06285). Alternatively: Pyruvate + CoA + Oxidized flavodoxin <=> Acetyl-CoA + CO2 + Reduced flavodoxin (R10866, EC 1.2.8.1). Catalysed by pyruvate-ferredoxin/flavodoxin oxidoreductase: nifJ.
2. Pyruvate => Phosphoenolpyruvate. ATP + Pyruvate + Orthophosphate <=> AMP + Phosphoenolpyruvate + Diphosphate (R00206, EC 2.7.9.1). Catalysed by pyruvate, orthophosphate dikinase: EGCR1_16355.
3. Phosphoenolpyruvate => Oxaloacetate. Reaction R00345. No gene is listed for this step.
  Alternative to steps 2-3: Pyruvate => Oxaloacetate. ATP + Pyruvate + HCO3- <=> ADP + Orthophosphate + Oxaloacetate (R00344, EC 6.4.1.1). Catalysed by pyruvate carboxylase: EGCR1_05835.
4. Oxaloacetate => (S)-Malate. Reaction R00342. No gene is listed for this step.
5. (S)-Malate <=> Fumarate. (S)-Malate <=> Fumarate + H2O (R01082, EC 4.2.1.2). Catalysed by fumarate hydratase, class II: fumC (EGCR1_10475).
6. Fumarate <=> Succinate. Reaction R02164 or R00402. No gene is listed for this step.
7. Succinate => Succinyl-CoA. Reaction R00405. No gene is listed for this step.
8. Succinyl-CoA => 2-Oxoglutarate. Reaction R01197. No gene is listed for this step.
9. 2-Oxoglutarate => Isocitrate. Isocitrate + NADP+ <=> 2-Oxoglutarate + CO2 + NADPH + H+ (R00267, EC 1.1.1.42). Catalysed by isocitrate dehydrogenase: EGCR1_06835.
10. Isocitrate => cis-Aconitate. Isocitrate <=> cis-Aconitate + H2O (R01900, EC 4.2.1.3). Catalysed by aconitate hydratase: acnA (EGCR1_06830).
11. cis-Aconitate => Citrate. Citrate <=> cis-Aconitate + H2O (R01325, EC 4.2.1.3). Catalysed by aconitate hydratase: acnA.
12. Citrate => (3S)-Citryl-CoA. Reaction R01322. No gene is listed for this step.
13. (3S)-Citryl-CoA => Oxaloacetate + Acetyl-CoA. Reaction R00354. No gene is listed for this step.

[Further reactions]
  Acetyl-CoA => Malonyl-CoA. ATP + Acetyl-CoA + HCO3- <=> ADP + Orthophosphate + Malonyl-CoA (R00742, EC 6.4.1.2). Catalysed by acetyl-CoA carboxylase, biotin carboxylase subunit: EGCR1_07825; acetyl-CoA carboxylase carboxyl transferase subunit alpha: EGCR1_07815; acetyl-CoA carboxylase carboxyl transferase subunit beta: EGCR1_07820; acetyl-CoA carboxylase biotin carboxyl carrier protein: accB (EGCR1_07835).
  Acetoacetyl-CoA => Acetyl-CoA. 2 Acetyl-CoA <=> CoA + Acetoacetyl-CoA (R00238, EC 2.3.1.9). Catalysed by acetyl-CoA C-acetyltransferase: EGCR1_13025.
  Formate + Tetrahydrofolate => 10-Formyltetrahydrofolate. Tetrahydrofolate + Formate + ATP <=> ADP + Orthophosphate + 10-Formyltetrahydrofolate (R00943, EC 6.3.4.3). Catalysed by formate--tetrahydrofolate ligase: EGCR1_05375.
  10-Formyltetrahydrofolate => 5,10-Methenyltetrahydrofolate. 5,10-Methenyltetrahydrofolate + H2O <=> 10-Formyltetrahydrofolate + H+ (R01655, EC 3.5.4.9). Catalysed by methylenetetrahydrofolate dehydrogenase (NADP+) / methenyltetrahydrofolate cyclohydrolase: EGCR1_08360.
  5,10-Methenyltetrahydrofolate => 5,10-Methylenetetrahydrofolate. 5,10-Methylenetetrahydrofolate + NADP+ <=> 5,10-Methenyltetrahydrofolate + NADPH (R01220, EC 1.5.1.5). Catalysed by methylenetetrahydrofolate dehydrogenase (NADP+) / methenyltetrahydrofolate cyclohydrolase: EGCR1_08360.

[Compounds on the reference map, across all species]
CO2; Pyruvate; Acetyl-CoA; 2-Oxoglutarate; Acetate; Oxaloacetate; Succinate; Glyoxylate; Formate; Phosphoenolpyruvate; Malonyl-CoA; Succinyl-CoA; Propanoyl-CoA; Tetrahydrofolate; Fumarate; 5,10-Methylenetetrahydrofolate; (S)-Malate; Citrate; 3-Oxopropanoate; Acetyl phosphate; Succinate semialdehyde; 10-Formyltetrahydrofolate; CO; HCO3-; Isocitrate; Acetoacetyl-CoA; cis-Aconitate; 5-Methyltetrahydrofolate; 5,10-Methenyltetrahydrofolate; (3S)-Citryl-CoA; (S)-Methylmalonyl-CoA; Crotonoyl-CoA; Propenoyl-CoA; 4-Hydroxybutanoic acid; (3S)-Citramalyl-CoA; 3-Hydroxypropanoate; (S)-3-Hydroxybutanoyl-CoA; (R)-Methylmalonyl-CoA; L-Malyl-CoA; 3-Hydroxypropionyl-CoA; L-erythro-3-Methylmalyl-CoA; 2-Methylfumaryl-CoA; 4-Hydroxybutyryl-CoA; 3-Methylfumaryl-CoA

[Modules complete in this genome]
  Phosphate acetyltransferase-acetate kinase pathway, acetyl-CoA => acetate (M00579)

[Related pathways]
  Carbon fixation by Calvin cycle
